Organism: Tenacibaculum jejuense. Proteins placed by automatic annotation (unreviewed entries).

Sub-pathway: cob(II)yrinate a,c-diamide from sirohydrochlorin (anaerobic route)
Step 6 of 10: cobalt-precorrin-5B (C(1))-methyltransferase (EC 2.1.1.195). Genes: cbiD (TJEJU_2898, A0A238UBH8)
  Co-precorrin-5B + S-adenosyl-L-methionine = Co-precorrin-6A + S-adenosyl-L-homocysteine [RHEA:26285]
Step 10 of 10: cobyrinate a,c-diamide synthase (glutamine-hydrolyzing) (EC 6.3.5.11). Genes: cobB (TJEJU_2895, A0A238UDJ9)
  cob(II)yrinate + 2 L-glutamine + 2 ATP + 2 H2O = cob(II)yrinate a,c diamide + 2 L-glutamate + 2 ADP + 2 phosphate + 2 H(+) [RHEA:26289]

Sub-pathway: adenosylcobalamin from cob(II)yrinate a,c-diamide
Step 2 of 7: corrinoid adenosyltransferase (EC 2.5.1.17). Genes: cobO (TJEJU_2905, A0A238UDK8)
  2 cob(II)yrinate a,c diamide + reduced [electron-transfer flavoprotein] + 2 ATP = 2 adenosylcob(III)yrinate a,c-diamide + 2 triphosphate + oxidized [electron-transfer flavoprotein] + 3 H(+) [RHEA:11528]
  2 cob(II)alamin + reduced [electron-transfer flavoprotein] + 2 ATP = 2 adenosylcob(III)alamin + 2 triphosphate + oxidized [electron-transfer flavoprotein] + 3 H(+) [RHEA:28671]
Step 2 of 7: corrinoid adenosyltransferase (EC 2.5.1.17). Genes: yvqK (TJEJU_1809, A0A238UAC6)
  2 cob(II)alamin + reduced [electron-transfer flavoprotein] + 2 ATP = 2 adenosylcob(III)alamin + 2 triphosphate + oxidized [electron-transfer flavoprotein] + 3 H(+) [RHEA:28671]
  2 cob(II)yrinate a,c diamide + reduced [electron-transfer flavoprotein] + 2 ATP = 2 adenosylcob(III)yrinate a,c-diamide + 2 triphosphate + oxidized [electron-transfer flavoprotein] + 3 H(+) [RHEA:11528]
Step 5 of 7: adenosylcobinamide-phosphate guanylyltransferase (EC 2.7.7.62); adenosylcobinamide kinase (EC 2.7.1.156). Genes: TJEJU_2518 (A0A238UAT8)
  adenosylcob(III)inamide phosphate + GTP + H(+) = adenosylcob(III)inamide-GDP + diphosphate [RHEA:22712]
  adenosylcob(III)inamide + ATP = adenosylcob(III)inamide phosphate + ADP + H(+) [RHEA:15769]
  adenosylcob(III)inamide + GTP = adenosylcob(III)inamide phosphate + GDP + H(+) [RHEA:15765]
Step 7 of 7: adenosylcobinamide-GDP ribazoletransferase (EC 2.7.8.26). Genes: cobS (TJEJU_2520, A0A238UCL6)
  alpha-ribazole 5'-phosphate + adenosylcob(III)inamide-GDP = adenosylcob(III)alamin 5'-phosphate + GMP + H(+) [RHEA:23560]
  alpha-ribazole + adenosylcob(III)inamide-GDP = adenosylcob(III)alamin + GMP + H(+) [RHEA:16049]

Not placed at a step:
Other members. Genes: cobQ (TJEJU_2884, A0A238UBH2), cobI (TJEJU_2904, A0A238UBJ0), cobJH (TJEJU_2903, A0A238UBV0), cobD (TJEJU_2886, A0A238UBW9), cobK (TJEJU_2899, A0A238UDA4), cobL (TJEJU_2901, A0A238UDT6)

Pathway: adenosylcobalamin biosynthesis (cofactor biosynthesis) in Tenacibaculum jejuense.
